Organism: Cardamine hirsuta
Source: MapMan bin assignment (PLAZA 5.0)

Reaction center (6):
CARHR106890, CARHR281830, CARHR281960, CARHR281970, CARHR282130, CARHR282190

Component PsbTn (2):
CARHR096900 CARHR041550

Component PsbW (1):
CARHR124030

Component PsbX (2):
CARHR103840, CARHR217560

Component PsbY (1):
CARHR060320

Component PsbZ (1):
CARHR281980

Oxygen-evolving center (OEC) extrinsic components (6):
CARHR006360 CARHR124260 CARHR160360 CARHR227860 CARHR252370 CARHR281170

Component PsbH (3):
CARHR282200, CARHR287420, CARHR292710

Component PsbK (1):
CARHR281860

Component PsbR (1):
CARHR072720

MapMan bin: Photosynthesis > photophosphorylation > photosystem II > PS-II complex
Identifier: 1.1.1.2
Parent bin: Photosynthesis > photophosphorylation > photosystem II
Child terms with annotated genes: Photosynthesis > photophosphorylation > photosystem II > PS-II complex > reaction center complex (6); Photosynthesis > photophosphorylation > photosystem II > PS-II complex > component PsbTn (2); Photosynthesis > photophosphorylation > photosystem II > PS-II complex > component PsbW (1); Photosynthesis > photophosphorylation > photosystem II > PS-II complex > component PsbX (2); Photosynthesis > photophosphorylation > photosystem II > PS-II complex > component PsbY (1); Photosynthesis > photophosphorylation > photosystem II > PS-II complex > component PsbZ (1); Photosynthesis > photophosphorylation > photosystem II > PS-II complex > oxygen-evolving center (OEC) extrinsic components (6); Photosynthesis > photophosphorylation > photosystem II > PS-II complex > component PsbH (3); Photosynthesis > photophosphorylation > photosystem II > PS-II complex > component PsbK (1); Photosynthesis > photophosphorylation > photosystem II > PS-II complex > component PsbR (1)
